Organism: Candidatus Methylospira mobilis. Proteins placed by automatic annotation (unreviewed entries).

Sub-pathway: iminoaspartate from L-aspartate (oxidase route)
Step 1 of 1: L-aspartate oxidase (EC 1.4.3.16). Genes: nadB (F6R98_10005, A0A5Q0BL23)
  L-aspartate + O2 = iminosuccinate + H2O2 [RHEA:25876]

Sub-pathway: quinolinate from iminoaspartate
Step 1 of 1: quinolinate synthase (EC 2.5.1.72). Genes: nadA (F6R98_08505, A0A5Q0BGJ6)
  iminosuccinate + dihydroxyacetone phosphate = quinolinate + phosphate + 2 H2O + H(+) [RHEA:25888]

Sub-pathway: nicotinate D-ribonucleotide from quinolinate
Step 1 of 1: nicotinate-nucleotide diphosphorylase (carboxylating) (EC 2.4.2.19). Genes: nadC (F6R98_01370, A0A5Q0BGY3)
  nicotinate beta-D-ribonucleotide + CO2 + diphosphate = quinolinate + 5-phospho-alpha-D-ribose 1-diphosphate + 2 H(+) [RHEA:12733]

Sub-pathway: deamido-NAD(+) from nicotinate D-ribonucleotide
Step 1 of 1: nicotinate-nucleotide adenylyltransferase (EC 2.7.7.18). Genes: nadD (F6R98_06325, A0A5Q0BJF7)
  nicotinate beta-D-ribonucleotide + ATP + H(+) = deamido-NAD(+) + diphosphate [RHEA:22860]

Sub-pathway: NAD(+) from deamido-NAD(+) (L-Gln route)
Step 1 of 1: NAD(+) synthase (glutamine-hydrolyzing) (EC 6.3.5.1). Genes: nadE (F6R98_00850, A0A5Q0BHP1)
  deamido-NAD(+) + L-glutamine + ATP + H2O = L-glutamate + AMP + diphosphate + NAD(+) + H(+) [RHEA:24384]

Pathway: NAD(+) biosynthesis (cofactor biosynthesis) in Candidatus Methylospira mobilis.
